Pathway: Glycerophospholipid metabolism - Nocardiopsis akebiae
KEGG pathway nake00564
Organism: Nocardiopsis akebiae (Prokaryotes > Bacteria > Actinomycetota > Nocardiopsis)
The steps and any description are KEGG's general ones. This genome's genes are matched to them by orthology.
Class: Metabolism > Lipid metabolism

[Phosphatidylcholine (PC) biosynthesis, PE => PC (module M00091, complete in this genome)]
1) Phosphatidylethanolamine => Phosphatidyl-N-methylethanolamine. S-Adenosyl-L-methionine + Phosphatidylethanolamine <=> S-Adenosyl-L-homocysteine + Phosphatidyl-N-methylethanolamine (R02056, EC 2.1.1.17). Catalysed by phosphatidylethanolamine/phosphatidyl-N-methylethanolamine N-methyltransferase: KGD83_28150.
2) Phosphatidyl-N-methylethanolamine => Phosphatidyl-N-dimethylethanolamine. S-Adenosyl-L-methionine + Phosphatidyl-N-methylethanolamine <=> S-Adenosyl-L-homocysteine + Phosphatidyl-N-dimethylethanolamine (R03424, EC 2.1.1.71). Catalysed by phosphatidylethanolamine/phosphatidyl-N-methylethanolamine N-methyltransferase: KGD83_28150.
3) Phosphatidyl-N-dimethylethanolamine => Phosphatidylcholine. S-Adenosyl-L-methionine + Phosphatidyl-N-dimethylethanolamine <=> S-Adenosyl-L-homocysteine + Phosphatidylcholine (R01320, EC 2.1.1.71). Catalysed by phosphatidylethanolamine/phosphatidyl-N-methylethanolamine N-methyltransferase: KGD83_28150.

[Phosphatidylethanolamine (PE) biosynthesis, PA => PS => PE (module M00093, complete in this genome)]
1) Phosphatidate => CDP-diacylglycerol. CTP + Phosphatidate <=> Diphosphate + CDP-diacylglycerol (R01799, EC 2.7.7.41). Catalysed by phosphatidate cytidylyltransferase: KGD83_24620.
2) CDP-diacylglycerol => Phosphatidylserine. CDP-diacylglycerol + L-Serine <=> CMP + Phosphatidylserine (R01800, EC 2.7.8.8). Catalysed by CDP-diacylglycerol---serine O-phosphatidyltransferase: KGD83_11440.
3) Phosphatidylserine => Phosphatidylethanolamine. Phosphatidylserine <=> Phosphatidylethanolamine + CO2 (R02055, EC 4.1.1.65). Catalysed by phosphatidylserine decarboxylase: KGD83_11445.

[Further reactions]
1,2-Diacyl-sn-glycerol => Phosphatidate. ATP + 1,2-Diacyl-sn-glycerol <=> ADP + Phosphatidate (R02240, EC 2.7.1.107). Catalysed by diacylglycerol kinase (ATP): KGD83_18250.
sn-Glycero-3-phosphocholine => sn-Glycerol 3-phosphate + Choline. sn-Glycero-3-phosphocholine + H2O <=> Choline + sn-Glycerol 3-phosphate (R01030, EC 3.1.4.46). Catalysed by glycerophosphoryl diester phosphodiesterase: KGD83_22740, KGD83_04390, KGD83_05850, KGD83_14175.
sn-Glycerol 3-phosphate <=> Glycerone phosphate. sn-Glycerol 3-phosphate + NAD+ <=> Glycerone phosphate + NADH + H+ (R00842, EC 1.1.1.94). Catalysed by glycerol-3-phosphate dehydrogenase (NAD(P)+): KGD83_24875.
1-Acyl-sn-glycerol 3-phosphate => Phosphatidate. Phosphatidate + CoA <=> 1-Acyl-sn-glycerol 3-phosphate + Acyl-CoA (R02241, EC 2.3.1.51). Catalysed by 1-acyl-sn-glycerol-3-phosphate acyltransferase: KGD83_16885, KGD83_09975, KGD83_12905.
Glycerone phosphate => sn-Glycerol 1-phosphate. sn-Glycerol 1-phosphate + NAD+ <=> Glycerone phosphate + NADH + H+ (R05679, EC 1.1.1.261). Catalysed by glycerol-1-phosphate dehydrogenase [NAD(P)+]: KGD83_05885.
Glycerone phosphate => sn-Glycerol 1-phosphate. sn-Glycerol 1-phosphate + NADP+ <=> Glycerone phosphate + NADPH + H+ (R05680, EC 1.1.1.261). Catalysed by glycerol-1-phosphate dehydrogenase [NAD(P)+]: KGD83_05885.
sn-Glycerol 3-phosphate <=> Glycerone phosphate. sn-Glycerol 3-phosphate + NADP+ <=> Glycerone phosphate + NADPH + H+ (R00844, EC 1.1.1.94). Catalysed by glycerol-3-phosphate dehydrogenase (NAD(P)+): KGD83_24875.
sn-Glycerol 3-phosphate <=> Glycerone phosphate. sn-Glycerol 3-phosphate + FAD <=> Glycerone phosphate + FADH2 (R00848, EC 1.1.5.3). Catalysed by glycerol-3-phosphate dehydrogenase: KGD83_24310, glpD (KGD83_05135), KGD83_06950.
sn-Glycero-3-phosphoethanolamine => Ethanolamine + sn-Glycerol 3-phosphate. sn-Glycero-3-phosphoethanolamine + H2O <=> Ethanolamine + sn-Glycerol 3-phosphate (R01470, EC 3.1.4.46). Catalysed by glycerophosphoryl diester phosphodiesterase: KGD83_22740, KGD83_04390, KGD83_05850, KGD83_14175.
CDP-diacylglycerol => Phosphatidylglycerophosphate. CDP-diacylglycerol + sn-Glycerol 3-phosphate <=> CMP + Phosphatidylglycerophosphate (R01801, EC 2.7.8.5). Catalysed by CDP-diacylglycerol---glycerol-3-phosphate 3-phosphatidyltransferase: KGD83_21515, pgsA (KGD83_22445).
CDP-diacylglycerol + Phosphatidylglycerol => Cardiolipin. Phosphatidylglycerol + CDP-diacylglycerol <=> Cardiolipin + CMP (R02030, EC 2.7.8.41). Catalysed by cardiolipin synthase (CMP-forming): KGD83_18465.
Phosphatidylglycerol => Cardiolipin. 2 Phosphatidylglycerol <=> Cardiolipin + Glycerol (R07390, EC 2.7.8.-). Catalysed by cardiolipin synthase A/B: KGD83_04770.

[Modules complete in this genome]
Phosphatidylcholine (PC) biosynthesis, PE => PC (M00091)
Phosphatidylethanolamine (PE) biosynthesis, PA => PS => PE (M00093)
